A KEGG organism pathway
Organism: Achromobacter ruhlandii SCCH3:ACH 33-1365
Projected from a reference pathway through KEGG orthologs, so not all of it need apply to this organism.
Only part of this genome's gene assignments is listed here.

Reactions:
  D-Glucose 1-phosphate => UDP-glucose. UTP + D-Glucose 1-phosphate <=> Diphosphate + UDP-glucose (R00289, EC 2.7.7.9). Catalysed by UTP--glucose-1-phosphate uridylyltransferase: AruCF_5082.
  Starch => D-Glucose 1-phosphate. Starch + Orthophosphate <=> Amylose + D-Glucose 1-phosphate (R02111, EC 2.4.1.1). Catalysed by 4-alpha-glucanotransferase: malQ (AruCF_2933).
  Maltose => D-Glucose + Amylose. Amylose + n D-Glucose <=> n Maltose (R05196, EC 2.4.1.25). Catalysed by 4-alpha-glucanotransferase: malQ.

This pathway is Starch and sucrose metabolism - Achromobacter ruhlandii SCCH3:ACH 33-1365.
KEGG pathway aruh00500
Class: Metabolism > Carbohydrate metabolism
